Organism: Rosa multiflora
Source: RmultifloraCyc enzyme list, placed on PMN pathways by enzyme name (computationally predicted pathway/genome database)

Reactions in order:
1. ATP + UMP => ADP + UDP (EC 2.7.4.22, 2.7.4.14)
   enzyme: UMP kinase, encoded by RMU_SC0013806.1_G000003, RMU_SC0015469.1_G000003, RMU_SC0000121.1_G000019, RMU_SC0000335.1_G000002, RMU_SC0006244.1_G000055, RMU_SC0001290.1_G000001, RMU_SC0007404.1_G000013, RMU_SC0007404.1_G000014, RMU_SC0002063.1_G000006, RMU_CO8116228.1_G000001, RMU_CO8168376.1_G000001, RMU_SC0003919.1_G000023, RMU_CO8341585.1_G000001, RMU_SC0004577.1_G000006, RMU_SC0004947.1_G000024, RMU_SSC0000126.1_G000037
2. ATP + UDP => ADP + UTP (EC 2.7.4.6)
   no enzyme is linked to this step in the database
3. ATP + UTP + L-glutamine + H2O => 2 H+ + ADP + phosphate + CTP + L-glutamate (EC 6.3.4.2)
   enzyme: CTP synthetase, encoded by RMU_SC0022228.1_G000001, RMU_SC0001514.1_G000012, RMU_SC0001865.1_G000001, RMU_SC0038379.1_G000001, RMU_SC0011329.1_G000002, RMU_SC0004581.1_G000001

Genes (22): RMU_SC0013806.1_G000003, RMU_SC0015469.1_G000003, RMU_SC0000121.1_G000019, RMU_SC0000335.1_G000002, RMU_SC0006244.1_G000055, RMU_SC0001290.1_G000001, RMU_SC0007404.1_G000013, RMU_SC0007404.1_G000014, RMU_SC0002063.1_G000006, RMU_CO8116228.1_G000001, RMU_CO8168376.1_G000001, RMU_SC0003919.1_G000023, RMU_CO8341585.1_G000001, RMU_SC0004577.1_G000006, RMU_SC0004947.1_G000024, RMU_SSC0000126.1_G000037, RMU_SC0022228.1_G000001, RMU_SC0001514.1_G000012, RMU_SC0001865.1_G000001, RMU_SC0038379.1_G000001, RMU_SC0011329.1_G000002, RMU_SC0004581.1_G000001

This is the pathway UTP and CTP de novo biosynthesis

Identifier: PWY-7176
Pathway class: Pyrimidine Ribonucleotide De Novo Biosynthesis
Part of: superpathway of pyrimidine deoxyribonucleotides de novo biosynthesis; superpathway of pyrimidine ribonucleosides salvage; superpathway of pyrimidine ribonucleotides de novo biosynthesis; superpathway of pyrimidine nucleobases salvage
Linked pathways: UMP -> pyrimidine nucleobases salvage I -> UMP biosynthesis I; CTP -> pyrimidine deoxyribonucleotides de novo biosynthesis I
Evidence in the reference record: experimental

Summary (from the reference record of this pathway):
General Background Pyrimidine and purine nucleotides are found in all living organisms. They are essential components of nucleic acids, and play a crucial role in growth, development and reproduction, as well as in a large number of essential metabolic progressions such as interconversions from sugars to polysaccharides, glycoproteins and phospholipids [PMID 9576794, 12369616, 16024685, 16669783]. The de novo pyrimidine nucleotide biosynthetic pathway (see UMP biosynthesis I) converts hydrogencarbonate, L-glutamine, L-aspartate and 5-phospho-α-D-ribose 1-diphosphate (PRPP) to UMP (UMP). This pathway appears to be one of the most ancient biochemical pathways as it is evolutionary conserved in all species. UMP is subsequently converted to other pyrimidines, as described in this pathway. About This Pathway The de novo biosynthesis of pyrimidine nucleotides starts with UMP, and proceeds via UDP to UTP. CTP is only formed de novo by deamination of UTP. The first enzyme of the pathway, UMP kinase, catalyzes the phosphorylation of UMP to form UDP. The eukaryotic enzyme also catalyzes the phosphorylation of CMP to CDP, and was thus named UMP/CMP kinase [PMID 15604701]. The next enzyme in the pathway, nucleoside diphosphate kinase (NDK), catalyzes a reaction in which the terminal phosphate of a nucleoside-triphosphate is transferred to a nucleoside-diphosphate - in this case, the transfer of a phosphate from the purine ATP to the pyrimidine UDP, forming UTP. The enzyme has a broad substrate specificity, and is involved in the biosynthesis of several nucleoside-triphosphates, including formation of CTP from CDP. In the plant Arabidopsis thaliana the enzyme is encoded by a small gene family and has been demonstrated to mediate polar auxin transport [PMID 15927941] and interact with other proteins conferring stress tolerance [PMID 12506203]. Interconversion between thymidine and cytidine nucleotides is made possible by the glutamine (or ammonia)-dependent enzyme CTP synthase.
